UMP biosynthesis via salvage pathway in Malurus elegans

Class: Pyrimidine metabolism. Proteins placed by automatic annotation (unreviewed entries).

Sub-pathway: UMP from uridine
Step 1 of 1: uridine/cytidine kinase (EC 2.7.1.48). Genes: Uck1 (MALELE_R13438, A0A7K6G7H6)
  uridine + ATP = UMP + ADP + H(+) [RHEA:16825]
  cytidine + ATP = CMP + ADP + H(+) [RHEA:24674]
Step 1 of 1: uridine/cytidine kinase (EC 2.7.1.48). Genes: Uck2 (MALELE_R02378, A0A7K6GHK0), Uckl1_2 (MALELE_R06276, A0A7K6GSY2)
  cytidine + ATP = CMP + ADP + H(+) [RHEA:24674]
  uridine + ATP = UMP + ADP + H(+) [RHEA:16825]

Sub-pathway: uracil from uridine (phosphorylase route)
Step 1 of 1: uridine phosphorylase (EC 2.4.2.3); pyrimidine-nucleoside phosphorylase (EC 2.4.2.2). Genes: Upp1 (MALELE_R05790, A0A7K6G640), Upp2 (MALELE_R06906, A0A7K6GEB4)
  uridine + phosphate = alpha-D-ribose 1-phosphate + uracil [RHEA:24388]
